# XP+233429
Organism: Rattus norvegicus (translated from human by orthology)
Evidence: text mining, prediction, high-throughput screens or automatic expansion of pathway diagrams; not curated as such by hand
Identifier: XP_233429

Text-mined or predicted regulation:
Phosphorylation at Ser1068 by Stil [REACH; PMID 26101219]